Organism: Thermodesulfobium narugense DSM 14796, genome GCF_000212395.1 (Clostridia); 2 of 2 orthologous groups of one pathway present.

- AdhE, Succinate-semialdehyde dehydrogenase (COG1012; EC 1.2.1.16): THENA_RS01585 (WP_013755690.1, 495 aa), THENA_RS03545 (WP_013756065.1, 543 aa), THENA_RS04460 (WP_013756227.1, 546 aa), THENA_RS04470 (WP_013756229.1, 493 aa)
  (1) succinate semialdehyde + NADP(+) + H2O = succinate + NADPH + 2 H(+). (2) succinate semialdehyde + NAD(+) + H2O = succinate + NADH + 2 H(+)
- PutA, Proline dehydrogenase (COG0506; EC 1.5.5.2): THENA_RS03550 (WP_218914886.1, 300 aa)
  L-proline + a quinone = (S)-1-pyrroline-5-carboxylate + a quinol + H(+)

Pathway or system: Proline degradation.
